L-methionine biosynthesis via de novo pathway in Acetivibrio clariflavus DSM 19732

Class: Amino-acid biosynthesis. Proteins placed by automatic annotation (unreviewed entries).

Sub-pathway: L-homoserine from L-aspartate
Step 1 of 3: aspartate kinase (EC 2.7.2.4). Genes: Clocl_2886 (G8LTD8), Clocl_2408 (G8LZ41)
  L-aspartate + ATP = 4-phospho-L-aspartate + ADP [RHEA:23776]
Step 3 of 3: homoserine dehydrogenase (EC 1.1.1.3). Genes: Clocl_2887 (G8LTD9)
  L-homoserine + NADP(+) = L-aspartate 4-semialdehyde + NADPH + H(+) [RHEA:15761]

Sub-pathway: L-methionine from L-homocysteine (MetH route)
Step 1 of 1: methionine synthase (EC 2.1.1.13). Genes: Clocl_2004 (G8LVZ9)
  (6S)-5-methyl-5,6,7,8-tetrahydrofolate + L-homocysteine = (6S)-5,6,7,8-tetrahydrofolate + L-methionine [RHEA:11172]

Sub-pathway: O-acetyl-L-homoserine from L-homoserine
Step 1 of 1: homoserine O-acetyltransferase (EC 2.3.1.31). Genes: metAA (Clocl_2206, G8LXA7)
  L-homoserine + acetyl-CoA = O-acetyl-L-homoserine + CoA [RHEA:13701]
